L-threonine biosynthesis in Rubneribacter badeniensis

Class: Amino-acid biosynthesis. Proteins placed by automatic annotation (unreviewed entries).

Sub-pathway: L-threonine from L-aspartate
Step 1 of 5: aspartate kinase (EC 2.7.2.4). Genes: C2L80_13635 (A0A2K2U1Q5), C2L80_10160 (A0A2K2U3B9)
  L-aspartate + ATP = 4-phospho-L-aspartate + ADP [RHEA:23776]
Step 2 of 5: aspartate-semialdehyde dehydrogenase (EC 1.2.1.11). Genes: asd (C2L80_10155, A0A2K2U3K3)
  L-aspartate 4-semialdehyde + phosphate + NADP(+) = 4-phospho-L-aspartate + NADPH + H(+) [RHEA:24284]
Step 3 of 5: homoserine dehydrogenase (EC 1.1.1.3). Genes: C2L80_03845 (A0A2K2U6S1)
  L-homoserine + NAD(+) = L-aspartate 4-semialdehyde + NADH + H(+) [RHEA:15757]
  L-homoserine + NADP(+) = L-aspartate 4-semialdehyde + NADPH + H(+) [RHEA:15761]
